Protein pupylation in Streptomyces pratensis ATCC 33331

Class: Protein modification. Proteins placed by automatic annotation (unreviewed entries).

Other members. Genes: pafA (Sfla_5196, A0A8D4BHN5)
